Tetrahydrofolate biosynthesis in Planomonospora parontospora subsp. sphaerica

Class: Cofactor biosynthesis. Proteins placed by automatic annotation (unreviewed entries).

Sub-pathway: 2-amino-4-hydroxy-6-hydroxymethyl-7,8-dihydropteridine diphosphate from 7,8-dihydroneopterin triphosphate
Step 3 of 4: dihydroneopterin aldolase (EC 4.1.2.25). Genes: PS9374_06011 (A0A171DMS8)
  7,8-dihydroneopterin = 6-hydroxymethyl-7,8-dihydropterin + glycolaldehyde [RHEA:10540]
Step 4 of 4: 2-amino-4-hydroxy-6-hydroxymethyldihydropteridine diphosphokinase (EC 2.7.6.3). Genes: PS9374_06012 (A0A171DMS9)
  6-hydroxymethyl-7,8-dihydropterin + ATP = (7,8-dihydropterin-6-yl)methyl diphosphate + AMP + H(+) [RHEA:11412]

Not placed at a step:
Other members. Genes: PS9374_00043 (A0A161M6P3)
